Pathway: Mismatch repair - Paramecium tetraurelia
KEGG pathway ptm03430
Organism: Paramecium tetraurelia (Eukaryotes > Protists > Alveolates > Ciliates)
The steps and any description are KEGG's general ones. This genome's genes are matched to them by orthology.
Class: Genetic Information Processing > Replication and repair

DNA mismatch repair (MMR) is a highly conserved biological pathway that plays a key role in maintaining genomic stability. MMR corrects DNA mismatches generated during DNA replication, thereby preventing mutations from becoming permanent in dividing cells. MMR also suppresses homologous recombination and was recently shown to play a role in DNA damage signaling. Defects in MMR are associated with genome-wide instability, predisposition to certain types of cancer including HNPCC, resistance to certain chemotherapeutic agents, and abnormalities in meiosis and sterility in mammalian systems. The Escherichia coli MMR pathway has been extensively studied and is well characterized. In E. coli, the mismatch-activated MutS-MutL-ATP complex licenses MutH to incise the nearest unmethylated GATC sequence. UvrD and an exonuclease generate a gap. This gap is filled by pol III and DNA ligase. The GATC sites are then methylated by Dam. Several human MMR proteins have been identified based on their homology to E. coli MMR proteins. These include human homologs of MutS and MutL. Although E. coli MutS and MutL proteins are homodimers, human MutS and MutL homologs are heterodimers. The role of hemimethylated dGATC sites as a signal for strand discrimination is not conserved from E. coli to human. Human MMR is presumed to be nick-directed in vivo, and is thought to discriminate daughter and template strands using a strand-specific nick.

Genes:
- GSPATT00026562001: hypothetical protein [K10858]
- GSPATT00010239001: hypothetical protein [K08734]
- GSPATT00003111001: hypothetical protein [K08737]
- GSPATT00004789001: hypothetical protein [K08737]
- GSPATT00018574001: hypothetical protein [K08737]
- GSPATT00024779001: hypothetical protein [K08737]
- GSPATT00029349001: hypothetical protein [K08737]
- GSPATT00000151001: hypothetical protein [K08735]
- PTMB.344c: DNA mismatch repair protein Msh2 [K08735]
- GSPATT00005092001: hypothetical protein [K10754]
